L-leucine degradation in Aphanomyces euteiches

Class: Amino-acid degradation. Proteins placed by automatic annotation (unreviewed entries).

Sub-pathway: (S)-3-hydroxy-3-methylglutaryl-CoA from 3-isovaleryl-CoA
Step 2 of 3: methylcrotonoyl-CoA carboxylase (EC 6.4.1.4). Genes: Ae201684_015913 (A0A6G0WEY2)
  3-methylbut-2-enoyl-CoA + hydrogencarbonate + ATP = 3-methyl-(2E)-glutaconyl-CoA + ADP + phosphate + H(+) [RHEA:13589]
